EMBL GEMs Hymenobacter psychrotolerans DSM 18569: Lipopolysaccharide Biosynthesis / Recycling
Organism: Hymenobacter psychrotolerans DSM 18569
54 reactions and 26 genes.
The model file names no subsystems; reactions are grouped by the subsystem or pathway that their identifiers have in BiGG, VMH, KEGG or MetaCyc, so a group may be only a fragment of its pathway.

1. 3-deoxy -D-manno-octulosonic -acid 8-phosphate synthase (KDOPS), EC 2.5.1.55
   D-Arabinose 5-phosphate + H2O + Phosphoenolpyruvate → 3-Deoxy-D-manno-octulosonate 8-phosphate + Phosphate  (cytosol)
   Genes: WP_073283561.1

2. 3-deoxy-manno-octulosonate-8-phosphatase (KDOPP), EC 3.1.3.45
   H2O + 3-Deoxy-D-manno-octulosonate 8-phosphate → 3-Deoxy-D-manno-2-octulosonate + Phosphate  (cytosol)
   Genes: WP_073284933.1

3. 3-deoxy-manno-octulosonate cytidylyltransferase (KDOCT2), EC 2.7.7.38
   CTP + 3-Deoxy-D-manno-2-octulosonate → CMP-3-deoxy-D-manno-octulosonate + Diphosphate  (cytosol)
   Genes: WP_073282360.1

4. 3-deoxy-D-manno-octulosonic acid transferase (MOAT), EC 2.4.99.12
   CMP-3-deoxy-D-manno-octulosonate + 2,3,2'3'-Tetrakis(beta-hydroxymyristoyl)-D-glucosaminyl-1,6-beta-D-glucosamine 1,4'-bisphosphate → CMP + H+ + KDO-lipid IV(A)  (cytosol)
   Genes: WP_073281953.1

5. 3-deoxy-D-manno-octulosonic acid transferase (MOAT2), EC 2.4.99.13
   CMP-3-deoxy-D-manno-octulosonate + KDO-lipid IV(A) → CMP + H+ + KDO(2)-lipid IV(A)  (cytosol)
   Genes: WP_073281953.1

6. Endotoxin Synthesis (lauroyl transferase) (EDTXS1), EC 2.3.1.241
   Dodecanoyl-ACP (n-C12:0ACP) + KDO(2)-lipid IV(A) → Acyl carrier protein + KDO(2)-lipid IV(A) with laurate  (cytosol)
   Genes: WP_084549081.1

7. UDP-N-acetylglucosamine acyltransferase (UAGAAT), EC 2.3.1.129
   (R)-3-Hydroxytetradecanoyl-[acyl-carrier protein] + UDP-N-acetyl-D-glucosamine ⇌ Acyl carrier protein + UDP-3-O-(3-hydroxytetradecanoyl)-N-acetylglucosamine  (cytosol)
   Genes: WP_073282830.1

8. UDP-2-N-acetylglucose-2,3-diamine acyltransferase (UAGAATN)
   (R)-3-Hydroxytetradecanoyl-[acyl-carrier protein] + UDP-2-N-acetylglucose-2,3-diamine ⇌ Acyl carrier protein + H+ + UDP-3-N-(3-hydroxytetradecanoyl)-2-N-acetylglucosediamine  (cytosol)
   Genes: WP_073282830.1

9. UDP-3-N-2-N-acetylglucosediamine deacetylase (UHGADAN)
   H2O + UDP-3-N-(3-hydroxytetradecanoyl)-2-N-acetylglucosediamine → Acetate + UDP-3-N-(3-hydroxytetradecanoyl)-glucose-2,3-diamine  (cytosol)

10. UDP-3-N-(3-hydroxymyristoyl)glucosediamine 2-N-acyltransferase (U23GAATN)
   (R)-3-Hydroxytetradecanoyl-[acyl-carrier protein] + UDP-3-N-(3-hydroxytetradecanoyl)-glucose-2,3-diamine → Acyl carrier protein + H+ + UDP-2,3-bis(3-hydroxytetradecanoyl)glucosediamine  (cytosol)
   Genes: WP_073282825.1

11. Lipid A disaccaride synthase (glucosediaminyl) (LPADSSN)
   2,3-Bis(3-hydroxytetradecanoyl)-beta-D-glucosediamine 1-phosphate + UDP-2,3-bis(3-hydroxytetradecanoyl)glucosediamine → H+ + UDP + Lipid A Disaccharide (glucosediaminyl)  (cytosol)
   Genes: WP_073283753.1

12. Tetraacyldisaccharide 4'kinase (glucosediaminyl) (TDSKN)
   ATP + Lipid A Disaccharide (glucosediaminyl) → ADP + H+ + 2,3,2'3'-Tetrakis(beta-hydroxymyristoyl)-D-glucosaminyl-1,6-beta-D-glucosediaminyl 1,4'-bisphosphate  (cytosol)

13. 3-deoxy-D-manno-octulosonic acid transferase (glucosediaminyl) (MOATN)
   CMP-3-deoxy-D-manno-octulosonate + 2,3,2'3'-Tetrakis(beta-hydroxymyristoyl)-D-glucosaminyl-1,6-beta-D-glucosediaminyl 1,4'-bisphosphate → CMP + H+ + KDO-lipid IV(A) (glucosediaminyl)  (cytosol)

14. 3-deoxy-D-manno-octulosonic acid transferase (glucosediaminyl) (MOAT2N)
   CMP-3-deoxy-D-manno-octulosonate + KDO-lipid IV(A) (glucosediaminyl) → CMP + H+ + KDO(2)-lipid IV(A) (glucosediaminyl)  (cytosol)

15. Endotoxin Synthesis (lauroyl transferase) (glucosediaminyl) (EDTXS1N)
   Dodecanoyl-ACP (n-C12:0ACP) + KDO(2)-lipid IV(A) (glucosediaminyl) → Acyl carrier protein + KDO(2)-lipid IV(A) with laurate (glucosediaminyl)  (cytosol)

16. Endotoxin Synthesis (myristoyl transferase) (glucosediaminyl) (EDTXS2N)
   Myristoyl-ACP (n-C14:0ACP) + KDO(2)-lipid IV(A) with laurate (glucosediaminyl) → Acyl carrier protein + KDO(2)-lipid (A) (glucosediaminyl)  (cytosol)

17. Heptosyltransferase I (LPS core synthesis) (glucosediaminyl) (HEPT1N)
   ADP-L-glycero-D-manno-heptose + KDO(2)-lipid (A) (glucosediaminyl) → ADP + H+ + Heptosyl-kdo2-lipidA (glucosediaminyl)  (cytosol)
   Genes: WP_073281991.1

18. Heptosyltransferase II (LPS core synthesis) (glucosediaminyl) (HEPT2N)
   ADP-L-glycero-D-manno-heptose + Heptosyl-kdo2-lipidA (glucosediaminyl) → ADP + H+ + Heptosyl-heptosyl-kdo2-lipidA (glucosediaminyl)  (cytosol)
   Genes: WP_073282009.1

19. Glucosyltransferase (LPS core synthesis) (glucosediamine) (glucosyl-(1->4Hep1)-heptosyl-(1->3)-heptosyl-(1->5)-kdo2-lipidA) (GLCTR4N)
   UDPglucose + Heptosyl-heptosyl-kdo2-lipidA (glucosediaminyl) → H+ + UDP + Glucosyl-heptosyl-heptosyl-kdo2-lipidA (glucosediamine)  (cytosol)
   Genes: WP_073281257.1

20. Heptosyltransferase (LPS core synthesis) (glucosediamine) (heptosyl-(1->3Hep2)-glucosyl-(1->4Hep1)-heptosyl-(1->3)-heptosyl-(1->5)-kdo2-lipidA) (HEPT5N)
   ADP-L-glycero-D-manno-heptose + Glucosyl-heptosyl-heptosyl-kdo2-lipidA (glucosediamine) → ADP + H+ + Heptosyl-glucosyl-heptosyl-heptosyl-kdo2-lipidA (glucosediamine)  (cytosol)

21. Geobacter metallireucens modelified lipid A transport via ABC system (periplasm) (GM2LIPAabcpp)
   ATP [cytosol] + H2O [cytosol] + Heptosyl-glucosyl-heptosyl-heptosyl-kdo2-lipidA (glucosediamine) [cytosol] → ADP [cytosol] + H+ [cytosol] + Phosphate [cytosol] + Heptosyl-glucosyl-heptosyl-heptosyl-kdo2-lipidA (glucosediamine) [periplasm]
   Genes: WP_073285018.1

22. 4-amino-4-deoxy-L-arabinotransferase (LPS lipid A modification, periplasmic face of membrane)) (LA4NTGM2pp)
   Undecaprenyl phosphate-4-amino-4-deoxy-L-arabinose + Heptosyl-glucosyl-heptosyl-heptosyl-kdo2-lipidA (glucosediamine) → Undecaprenyl phosphate + 4-Amino-4-deoxy-L-arabinose modified core oligosaccharide lipid A (G. metallireducens, variant 2)  (periplasm)
   Genes: WP_073286135.1

23. G. metallireducens core lipid A transport via ABC system (periplasm to extracellular) (GM2LIPAabctex)
   ATP [cytosol] + H2O [cytosol] + 4-Amino-4-deoxy-L-arabinose modified core oligosaccharide lipid A (G. metallireducens, variant 2) [periplasm] → ADP [cytosol] + H+ [cytosol] + Phosphate [cytosol] + 4-Amino-4-deoxy-L-arabinose modified core oligosaccharide lipid A (G. metallireducens, variant 2) [extracellular space]

24. Undecaprenyl phosphate transport (cytoplasm to periplasm) (UDCPPtppi)
   Undecaprenyl phosphate [periplasm] → Undecaprenyl phosphate [cytosol]

25. Galactosyltransferase LPS O antigen biosynthesis (OGLT)
   Undecaprenyl phosphate + UDPgalactose → UMP + Undecaprenyl-diphosphate-galactose  (cytosol)

26. Rhamnosyl transferase LPS O antigen biosynthesis (ORLT)
   DTDP-L-rhamnose + Undecaprenyl-diphosphate-galactose → DTDP + H+ + Undecaprenyl-diphosphate-galactose-rhamnose  (cytosol)

27. Mannosyl transferase LPS O antigen biosynthesis (OMLT)
   GDP-D-mannose + Undecaprenyl-diphosphate-galactose-rhamnose → GDP + H+ + Undecaprenyl-diphosphate-galactose-rhamnose-mannose  (cytosol)

28. Abequosyl transferase LPS O antigen biosynthesis (OALT)
   Undecaprenyl-diphosphate-galactose-rhamnose-mannose + CDP-abequose → CDP + H+ + Undecaprenyl diphosphate galactose-rhamnose-mannose-abequose  (cytosol)

29. UDP-N-2,N-3-di-(3-hydroxyacyl)glucosediamine pyrophosphatase (USHDN)
   H2O + UDP-2,3-bis(3-hydroxytetradecanoyl)glucosediamine → 2 H+ + UMP + 2,3-Bis(3-hydroxytetradecanoyl)-beta-D-glucosediamine 1-phosphate  (cytosol)
   Genes: WP_073281433.1

30. UDP-3-O-acetylglucosamine deacetylase (UHGADA), EC 3.5.1.108
   H2O + UDP-3-O-(3-hydroxytetradecanoyl)-N-acetylglucosamine → Acetate + UDP-3-O-(3-hydroxytetradecanoyl)-D-glucosamine  (cytosol)
   Genes: WP_073282827.1

31. UDP-3-O-(3-hydroxymyristoyl)glucosamine acyltransferase (U23GAAT), EC 2.3.1.191
   (R)-3-Hydroxytetradecanoyl-[acyl-carrier protein] + UDP-3-O-(3-hydroxytetradecanoyl)-D-glucosamine → Acyl carrier protein + H+ + UDP-2,3-bis(3-hydroxytetradecanoyl)glucosamine  (cytosol)
   Genes: WP_073282825.1 or WP_073286518.1

32. Lipid A disaccaride synthase (LPADSS), EC 2.4.1.182
   2,3-Bis(3-hydroxytetradecanoyl)-beta-D-glucosaminyl 1-phosphate + UDP-2,3-bis(3-hydroxytetradecanoyl)glucosamine → H+ + Lipid A Disaccharide + UDP  (cytosol)
   Genes: WP_073283753.1

33. Tetraacyldisaccharide 4'kinase (TDSK), EC 2.7.1.130
   ATP + Lipid A Disaccharide → ADP + H+ + 2,3,2'3'-Tetrakis(beta-hydroxymyristoyl)-D-glucosaminyl-1,6-beta-D-glucosamine 1,4'-bisphosphate  (cytosol)
   Genes: WP_073288352.1

34. UDP-sugar hydrolase (USHD), EC 3.6.1.54
   H2O + UDP-2,3-bis(3-hydroxytetradecanoyl)glucosamine → 2 H+ + 2,3-Bis(3-hydroxytetradecanoyl)-beta-D-glucosaminyl 1-phosphate + UMP  (cytosol)
   Genes: WP_073281433.1

35. Endotoxin Synthesis (myristoyl transferase) (EDTXS2), EC 2.3.1.243
   KDO(2)-lipid IV(A) with laurate + Myristoyl-ACP (n-C14:0ACP) → Acyl carrier protein + KDO(2)-lipid (A)  (cytosol)

36. Heptosyltransferase I (LPS core synthesis) (HEPT1), EC 2.4
   ADP-L-glycero-D-manno-heptose + KDO(2)-lipid (A) → ADP + H+ + Heptosyl-kdo2-lipidA  (cytosol)
   Genes: WP_073281991.1 or WP_073284221.1

37. Heptosyltransferase II (LPS core synthesis) (HEPT2), EC 2
   ADP-L-glycero-D-manno-heptose + Heptosyl-kdo2-lipidA → ADP + H+ + Heptosyl-heptosyl-kdo2-lipidA  (cytosol)
   Genes: WP_073282009.1

38. Glucosyltransferase (LPS core synthesis) (glucosyl-(1->4Hep1)-heptosyl-(1->3)-heptosyl-(1->5)-kdo2-lipidA) (GLCTR4)
   Heptosyl-heptosyl-kdo2-lipidA + UDPglucose → H+ + UDP + Glucosyl-heptosyl-heptosyl-kdo2-lipidA  (cytosol)
   Genes: WP_073281257.1

39. Heptosyltransferase (LPS core synthesis) (heptosyl-(1->3Hep2)-glucosyl-(1->4Hep1)-heptosyl-(1->3)-heptosyl-(1->5)-kdo2-lipidA) (HEPT5)
   ADP-L-glycero-D-manno-heptose + Glucosyl-heptosyl-heptosyl-kdo2-lipidA → ADP + H+ + Heptosyl-glucosyl-heptosyl-heptosyl-kdo2-lipidA  (cytosol)

40. Geobacter metallireucens modelified lipid A transport via ABC system (periplasm) (GM1LIPAabcpp)
   ATP [cytosol] + H2O [cytosol] + Heptosyl-glucosyl-heptosyl-heptosyl-kdo2-lipidA [cytosol] → ADP [cytosol] + H+ [cytosol] + Phosphate [cytosol] + Heptosyl-glucosyl-heptosyl-heptosyl-kdo2-lipidA [periplasm]
   Genes: WP_073285018.1

41. 4-amino-4-deoxy-L-arabinotransferase (LPS lipid A modification, periplasmic face of membrane)) (LA4NTGM1pp)
   Undecaprenyl phosphate-4-amino-4-deoxy-L-arabinose + Heptosyl-glucosyl-heptosyl-heptosyl-kdo2-lipidA → Undecaprenyl phosphate + 4-Amino-4-deoxy-L-arabinose modified core oligosaccharide lipid A (G. metallireducens, variant 1)  (periplasm)
   Genes: WP_073286135.1

42. G. metallireducens core lipid A transport via ABC system (periplasm to extracellular) (GM1LIPAabctex)
   ATP [cytosol] + H2O [cytosol] + 4-Amino-4-deoxy-L-arabinose modified core oligosaccharide lipid A (G. metallireducens, variant 1) [periplasm] → ADP [cytosol] + H+ [cytosol] + Phosphate [cytosol] + 4-Amino-4-deoxy-L-arabinose modified core oligosaccharide lipid A (G. metallireducens, variant 1) [extracellular space]

43. Lipid A transport via ABC system (periplasm) (LIPAabcpp)
   ATP [cytosol] + H2O [cytosol] + KDO(2)-lipid (A) [cytosol] → ADP [cytosol] + H+ [cytosol] + Phosphate [cytosol] + KDO(2)-lipid (A) [periplasm]
   Genes: WP_073281175.1 or WP_073285018.1

44. Lipid A transport via vector (periplasm to extracellular) (LIPAtex)
   KDO(2)-lipid (A) [periplasm] → KDO(2)-lipid (A) [extracellular space]

45. Sedoheptulose 7-phosphate isomerase (S7PI), EC 5.3.1.28
   Sedoheptulose 7-phosphate → D-Glycero-D-manno-heptose 7-phosphate  (cytosol)
   Genes: WP_073285029.1

46. D-glycero-D-manno-heptose 7-phosphate kinase (GMHEPK)
   ATP + D-Glycero-D-manno-heptose 7-phosphate → ADP + D-Glycero-D-manno-heptose 1,7-bisphosphate + H+  (cytosol)
   Genes: WP_073286282.1

47. D-glycero-D-manno-heptose 1,7-bisphosphate phosphatase (GMHEPPA)
   D-Glycero-D-manno-heptose 1,7-bisphosphate + H2O → D-Glycero-D-manno-heptose 1-phosphate + Phosphate  (cytosol)
   Genes: WP_073284237.1

48. D-glycero-D-manno-hepose 1-phosphate adenyltransferase (GMHEPAT), EC 2.7.7.70
   ATP + D-Glycero-D-manno-heptose 1-phosphate + H+ → ADP-D-glycero-D-manno-heptose + Diphosphate  (cytosol)
   Genes: WP_073286282.1

49. ADP-D-glycero-D-manno-heptose epimerase (AGMHE), EC 5.1.3.20
   ADP-D-glycero-D-manno-heptose → ADP-L-glycero-D-manno-heptose  (cytosol)
   Genes: WP_073283744.1

50. UDP-N-acetylglucosamine 3-dehydrogenase, NAD-dependent (UACGAMDH)
   NAD+ + UDP-N-acetyl-D-glucosamine ⇌ H+ + NADH + UDP-2-acetamido-2-deoxy-alpha-D-ribo-hexopyranos-3-ulose  (cytosol)

51. UDP-2-acetamido-2-deoxy-alpha-D-ribo-hexopyranos-3-ulose 3-aminotransferase (UACGAMOAT)
   L-Glutamate + UDP-2-acetamido-2-deoxy-alpha-D-ribo-hexopyranos-3-ulose ⇌ 2-Oxoglutarate + UDP-2-N-acetylglucose-2,3-diamine  (cytosol)
   Genes: WP_073286472.1

52. UDP-4''-ketopentose:UDP-4-amino-4-deoxy-L-arabinose aminotransferase (UDPKAAT), EC 2.6.1.87
   L-Glutamate + UDP-4-keto-pyranose ⇌ 2-Oxoglutarate + Uridine 5''-diphospho-{beta}-4-deoxy-4-amino-L-arabinose  (cytosol)
   Genes: WP_073282636.1 or WP_073287373.1

53. UDP-glucuronate C-4'' decarboxylase (UDPGDC), EC 1.1.1.305
   NAD+ + UDP-D-glucuronate → CO2 + NADH + UDP-4-keto-pyranose  (cytosol)

54. Transport (cytoplasm to periplasm) (ULA4Ntppi)
   Undecaprenyl phosphate-4-amino-4-deoxy-L-arabinose [cytosol] → Undecaprenyl phosphate-4-amino-4-deoxy-L-arabinose [periplasm]